UMP biosynthesis via salvage pathway in Halogranum rubrum

Class: Pyrimidine metabolism. Proteins placed by automatic annotation (unreviewed entries).

Sub-pathway: UMP from uracil
Step 1 of 1: uracil phosphoribosyltransferase (EC 2.4.2.9). Genes: upp (SAMN04487950_3586, A0A1I4H931)
  UMP + diphosphate = 5-phospho-alpha-D-ribose 1-diphosphate + uracil [RHEA:13017]

Sub-pathway: UMP from uridine
Step 1 of 1: uridine/cytidine kinase (EC 2.7.1.48). Genes: udk (SAMN04487950_1531, A0A1I4D1W6)
  cytidine + ATP = CMP + ADP + H(+) [RHEA:24674]
  uridine + ATP = UMP + ADP + H(+) [RHEA:16825]
